Selenocysteinyl-tRNA(Sec) biosynthesis in Helicobacter japonicus

Class: Aminoacyl-tRNA biosynthesis. Proteins placed by automatic annotation (unreviewed entries).

Sub-pathway: L-seryl-tRNA(Sec) from L-serine and tRNA(Sec)
Step 1 of 1: serine--tRNA ligase (EC 6.1.1.11). Genes: serS (LS65_001060, A0A4U8TTH7)
  tRNA(Sec) + L-serine + ATP = L-seryl-tRNA(Sec) + AMP + diphosphate + H(+) [RHEA:42580]
  tRNA(Ser) + L-serine + ATP = L-seryl-tRNA(Ser) + AMP + diphosphate + H(+) [RHEA:12292]

Sub-pathway: selenocysteinyl-tRNA(Sec) from L-seryl-tRNA(Sec) (bacterial route)
Step 1 of 1: L-seryl-tRNA(Sec) selenium transferase (EC 2.9.1.1). Genes: selA (LS65_003830, A0A4U8TNU0)
  L-seryl-tRNA(Sec) + selenophosphate + H(+) = L-selenocysteinyl-tRNA(Sec) + phosphate [RHEA:22728]
